Myo-inositol degradation into acetyl-CoA in Parageobacillus thermantarcticus

Class: Polyol metabolism. Proteins placed by automatic annotation (unreviewed entries).

Sub-pathway: acetyl-CoA from myo-inositol
Step 7 of 7: methylmalonate-semialdehyde dehydrogenase (CoA acylating) (EC 1.2.1.27). Genes: iolA (SAMN05192569_10783, A0A1I0TYI4)
  2-methyl-3-oxopropanoate + NAD(+) + CoA + H2O = propanoyl-CoA + hydrogencarbonate + NADH + H(+) [RHEA:20804]
  3-oxopropanoate + NAD(+) + CoA + H2O = hydrogencarbonate + acetyl-CoA + NADH + H(+) [RHEA:76615]
Step 7 of 7: methylmalonate-semialdehyde dehydrogenase (CoA acylating) (EC 1.2.1.27). Genes: iolA (SAMN05192569_1002199, A0A1I0SN13)
  3-oxopropanoate + NAD(+) + CoA + H2O = hydrogencarbonate + acetyl-CoA + NADH + H(+) [RHEA:76615]
  2-methyl-3-oxopropanoate + NAD(+) + CoA + H2O = propanoyl-CoA + hydrogencarbonate + NADH + H(+) [RHEA:20804]
